Pathway: Amino sugar and nucleotide sugar metabolism - Legionella sainthelensi
KEGG pathway lsh00520
Organism: Legionella sainthelensi (Prokaryotes > Bacteria > other Gammaproteobacteria > Legionella)
Derived from the reference map by orthology, which does not show that the pathway is active here.
Class: Metabolism > Glycan biosynthesis and metabolism

## UDP-MurNAc biosynthesis, Fru-6P => UDP-MurNAc (module M00995, complete in this genome)
1. D-Fructose 6-phosphate => D-Glucosamine 6-phosphate. L-Glutamine + D-Fructose 6-phosphate <=> L-Glutamate + D-Glucosamine 6-phosphate (R00768, EC 2.6.1.16). Catalysed by glutamine---fructose-6-phosphate transaminase (isomerizing): glmS (CAB17_05115).
2. D-Glucosamine 6-phosphate <=> alpha-D-Glucosamine 1-phosphate. alpha-D-Glucosamine 1-phosphate <=> D-Glucosamine 6-phosphate (R02060, EC 5.4.2.10). Catalysed by phosphoglucosamine mutase: CAB17_05435.
3. alpha-D-Glucosamine 1-phosphate => N-Acetyl-alpha-D-glucosamine 1-phosphate. Acetyl-CoA + alpha-D-Glucosamine 1-phosphate <=> CoA + N-Acetyl-alpha-D-glucosamine 1-phosphate (R05332, EC 2.3.1.157). Catalysed by bifunctional UDP-N-acetylglucosamine pyrophosphorylase / glucosamine-1-phosphate N-acetyltransferase: glmU (CAB17_05000).
4. N-Acetyl-alpha-D-glucosamine 1-phosphate => UDP-N-acetyl-alpha-D-glucosamine. UTP + N-Acetyl-alpha-D-glucosamine 1-phosphate <=> Diphosphate + UDP-N-acetyl-alpha-D-glucosamine (R00416, EC 2.7.7.23). Catalysed by bifunctional UDP-N-acetylglucosamine pyrophosphorylase / glucosamine-1-phosphate N-acetyltransferase: glmU.
5. UDP-N-acetyl-alpha-D-glucosamine => UDP-N-acetyl-3-(1-carboxyvinyl)-D-glucosamine. Phosphoenolpyruvate + UDP-N-acetyl-alpha-D-glucosamine <=> UDP-N-acetyl-3-(1-carboxyvinyl)-D-glucosamine + Orthophosphate (R00660, EC 2.5.1.7). Catalysed by UDP-N-acetylglucosamine 1-carboxyvinyltransferase: murA (CAB17_15465).
6. UDP-N-acetyl-3-(1-carboxyvinyl)-D-glucosamine => UDP-N-acetylmuramate. UDP-N-acetylmuramate + NAD+ <=> UDP-N-acetyl-3-(1-carboxyvinyl)-D-glucosamine + NADH + H+ (R03191, EC 1.3.1.98). Catalysed by UDP-N-acetylmuramate dehydrogenase: CAB17_13935. Alternatively: UDP-N-acetylmuramate + NADP+ <=> UDP-N-acetyl-3-(1-carboxyvinyl)-D-glucosamine + NADPH + H+ (R03192, EC 1.3.1.98). Catalysed by UDP-N-acetylmuramate dehydrogenase: CAB17_13935.

## UDP-Glc biosynthesis, Glc => UDP-Glc (module M00549, complete in this genome)
1. alpha-D-Glucose => alpha-D-Glucose 6-phosphate. ATP + alpha-D-Glucose <=> ADP + alpha-D-Glucose 6-phosphate (R01786, EC 2.7.1.2). Catalysed by glucokinase: glk (CAB17_00805).
2. alpha-D-Glucose 6-phosphate <=> D-Glucose 1-phosphate. D-Glucose 1-phosphate <=> alpha-D-Glucose 6-phosphate (R00959, EC 5.4.2.2). Catalysed by phosphomannomutase / phosphoglucomutase: CAB17_01790.
3. D-Glucose 1-phosphate <=> UDP-glucose. UTP + D-Glucose 1-phosphate <=> Diphosphate + UDP-glucose (R00289, EC 2.7.7.9). Catalysed by UTP--glucose-1-phosphate uridylyltransferase: galU (CAB17_02280), galU (CAB17_08760).

## GDP-Man biosynthesis, Fru-6P => GDP-Man (module M01000, complete in this genome)
1. D-Fructose 6-phosphate <=> D-Mannose 6-phosphate. D-Mannose 6-phosphate <=> D-Fructose 6-phosphate (R00772, EC 5.3.1.8). Catalysed by mannose-1-phosphate guanylyltransferase / mannose-6-phosphate isomerase: CAB17_05050.
2. D-Mannose 6-phosphate <=> D-Mannose 1-phosphate (R01818, EC 5.4.2.8). Catalysed by phosphomannomutase / phosphoglucomutase: CAB17_01790.
3. D-Mannose 1-phosphate <=> GDP-mannose. GTP + D-Mannose 1-phosphate <=> Diphosphate + GDP-mannose (R00885, EC 2.7.7.13). Catalysed by mannose-1-phosphate guanylyltransferase / mannose-6-phosphate isomerase: CAB17_05050.

## UDP-MurNAc biosynthesis, anhMurNAc => UDP-MurNAc (module M00996, partly present)
1. 1,6-Anhydro-N-acetyl-beta-muramate => N-Acetylmuramic acid 6-phosphate. ATP + 1,6-Anhydro-N-acetyl-beta-muramate + H2O <=> ADP + N-Acetylmuramic acid 6-phosphate (R12755, EC 2.7.1.170). Catalysed by anhydro-N-acetylmuramic acid kinase: CAB17_14730.
2. N-Acetylmuramic acid 6-phosphate => N-Acetylmuramate. Reaction R11785. No gene is listed for this step.
3. N-Acetylmuramate => N-Acetylmuramic acid alpha-1-phosphate. N-Acetylmuramate + ATP <=> N-Acetylmuramic acid alpha-1-phosphate + ADP (R11024, EC 2.7.1.221). Catalysed by N-acetylmuramate 1-kinase: CAB17_06480.
4. N-Acetylmuramic acid alpha-1-phosphate => UDP-N-acetylmuramate. N-Acetylmuramic acid alpha-1-phosphate + UTP <=> UDP-N-acetylmuramate + Diphosphate (R11025, EC 2.7.7.99). Catalysed by N-acetyl-alpha-D-muramate 1-phosphate uridylyltransferase: CAB17_06475.

## Further reactions
* UDP-glucose <=> UDP-alpha-D-galactose (R00291, EC 5.1.3.2). Catalysed by UDP-glucose 4-epimerase: CAB17_02330, CAB17_06025.
* Chitin => N-Acetyl-D-glucosamine. Chitin + H2O <=> N-Acetyl-D-glucosamine + Chitin (R01206, EC 3.2.1.14). Catalysed by chitinase: CAB17_04555.
* N-Acetyl-D-glucosamine 6-phosphate => D-Glucosamine 6-phosphate. N-Acetyl-D-glucosamine 6-phosphate + H2O <=> D-Glucosamine 6-phosphate + Acetate (R02059, EC 3.5.1.25). Catalysed by N-acetylglucosamine-6-phosphate deacetylase: CAB17_09275.
* N-Acetyl-D-glucosamine => N-Acetyl-alpha-D-glucosamine 1-phosphate. N-Acetyl-D-glucosamine + ATP <=> N-Acetyl-alpha-D-glucosamine 1-phosphate + ADP (R08968, EC 2.7.1.162, 2.7.1.-). Catalysed by N-acetylmuramate 1-kinase: CAB17_06480.
* Chitin => Chitobiose. Chitin + H2O <=> Chitobiose + Chitin (R02334, EC 3.2.1.14). Catalysed by chitinase: CAB17_04555.
* Chitobiose => N-Acetyl-D-glucosamine. Chitobiose + H2O <=> 2 N-Acetyl-D-glucosamine (R00022, EC 3.2.1.52). Catalysed by beta-N-acetylhexosaminidase: CAB17_05735, CAB17_09360, CAB17_17575.
* alpha-D-Glucose 6-phosphate <=> beta-D-Fructose 6-phosphate (R02740, EC 5.3.1.9). Catalysed by glucose-6-phosphate isomerase: CAB17_08755.
* alpha-D-Glucose 6-phosphate <=> D-Fructose 6-phosphate (R13199, EC 5.3.1.9). Catalysed by glucose-6-phosphate isomerase: CAB17_08755.
* D-Glucose 1-phosphate <=> CDP-glucose. CTP + D-Glucose 1-phosphate <=> Diphosphate + CDP-glucose (R00956, EC 2.7.7.33). Catalysed by glucose-1-phosphate cytidylyltransferase: rfbF (CAB17_05160).
* D-Glucose 1-phosphate => dTDP-glucose. dTTP + D-Glucose 1-phosphate <=> Diphosphate + dTDP-glucose (R02328, EC 2.7.7.24). Catalysed by glucose-1-phosphate thymidylyltransferase: rfbA (CAB17_02245).

## Modules complete in this genome
* UDP-Glc biosynthesis, Glc => UDP-Glc (M00549)
* UDP-GlcNAc biosynthesis, prokaryotes, Fru-6P => UDP-GlcNAc (M00909)
* UDP-MurNAc biosynthesis, Fru-6P => UDP-MurNAc (M00995)
* GDP-Man biosynthesis, Fru-6P => GDP-Man (M01000)
